A KEGG organism pathway
Organism: Amycolatopsis rhabdoformis (Prokaryotes > Bacteria > Actinomycetota > Amycolatopsis)
The steps and any description are KEGG's general ones. This genome's genes are matched to them by orthology.
Only part of this genome's gene assignments is listed here.

Reactions
1-Phosphatidyl-D-myo-inositol => Inositol 1-phosphate. 1-Phosphatidyl-D-myo-inositol + H2O <=> Inositol 1-phosphate + 1,2-Diacyl-sn-glycerol (R03332, EC 3.1.4.3). Catalysed by phospholipase C: VSH64_14570.
myo-Inositol <=> 2,4,6/3,5-Pentahydroxycyclohexanone. myo-Inositol + NAD+ <=> 2,4,6/3,5-Pentahydroxycyclohexanone + NADH + H+ (R01183, EC 1.1.1.18). Catalysed by myo-inositol 2-dehydrogenase / D-chiro-inositol 1-dehydrogenase: VSH64_47370.
2,4,6/3,5-Pentahydroxycyclohexanone <=> 3D-3,5/4-Trihydroxycyclohexane-1,2-dione. 2,4,6/3,5-Pentahydroxycyclohexanone <=> 3D-3,5/4-Trihydroxycyclohexane-1,2-dione + H2O (R02782, EC 4.2.1.44). Catalysed by inosose dehydratase: VSH64_47355.
2-Deoxy-5-keto-D-gluconic acid => 2-Deoxy-5-keto-D-gluconic acid 6-phosphate. 2-Deoxy-5-keto-D-gluconic acid + ATP <=> 2-Deoxy-5-keto-D-gluconic acid 6-phosphate + ADP (R05661, EC 2.7.1.92). Catalysed by 5-dehydro-2-deoxygluconokinase: iolC (VSH64_47335).
3-Oxopropanoate => Acetyl-CoA. 3-Oxopropanoate + CoA + NAD+ <=> Acetyl-CoA + CO2 + NADH + H+ (R00705, EC 1.2.1.18, 1.2.1.27). Catalysed by malonate-semialdehyde dehydrogenase (acetylating) / methylmalonate-semialdehyde dehydrogenase: VSH64_07595, VSH64_22590, VSH64_47365.
3-Oxopropanoate => Acetyl-CoA. 3-Oxopropanoate + CoA + NADP+ <=> Acetyl-CoA + CO2 + NADPH + H+ (R00706, EC 1.2.1.18). Catalysed by malonate-semialdehyde dehydrogenase (acetylating) / methylmalonate-semialdehyde dehydrogenase: VSH64_07595, VSH64_22590, VSH64_47365.
Glycerone phosphate => D-Glyceraldehyde 3-phosphate. D-Glyceraldehyde 3-phosphate <=> Glycerone phosphate (R01015, EC 5.3.1.1). Catalysed by triosephosphate isomerase (TIM): tpiA (VSH64_03340).
1D-chiro-Inositol <=> 1-Keto-D-chiro-inositol. 1D-chiro-Inositol + NAD+ <=> 1-Keto-D-chiro-inositol + NADH + H+ (R09951, EC 1.1.1.369). Catalysed by myo-inositol 2-dehydrogenase / D-chiro-inositol 1-dehydrogenase: VSH64_47370.

Other genes on the map
VSH64_42365: alkaline phosphatase family protein [K21302; EC 3.1.3.64]

Name of this pathway: Inositol phosphate metabolism - Amycolatopsis rhabdoformis
KEGG pathway arhd00562
Class: Metabolism > Carbohydrate metabolism
